Porphyrin metabolism - Mus caroli (Ryukyu mouse)
KEGG pathway mcal00860
Organism: Mus caroli (Ryukyu mouse) (Eukaryotes > Animals > Mammals > Rodents)
The steps and any description are KEGG's general ones. This genome's genes are matched to them by orthology.
Class: Metabolism > Metabolism of cofactors and vitamins

Porphyrins are a group of chemical compounds with the backbone ring structure consisting of four linked pyrrole units. Metal complexes of porphyrins, as well as those of corrinoids with the one-carbon shorter ring structure, play important biological roles. They include iron-containing heme, magnesium-containing chlorophyll, nickel-containing coenzyme F430 and cobalt-containing cobamide (such as vitamin B12 coenzyme) as shown in this map.

## Heme biosynthesis, animals and fungi, glycine => heme (module M00868, complete in this genome)
(1) Glycine => 5-Aminolevulinate. Succinyl-CoA + Glycine <=> 5-Aminolevulinate + CoA + CO2 (R00830, EC 2.3.1.37). Catalysed by 5-aminolevulinate synthase: Alas2 (110286625), Alas1 (110300966).
(2) 5-Aminolevulinate => Porphobilinogen. 2 5-Aminolevulinate <=> Porphobilinogen + 2 H2O (R00036, EC 4.2.1.24). Catalysed by porphobilinogen synthase: Alad (110292654).
(3) Porphobilinogen => Hydroxymethylbilane. 4 Porphobilinogen + H2O <=> Hydroxymethylbilane + 4 Ammonia (R00084, EC 2.5.1.61). Catalysed by hydroxymethylbilane synthase: Hmbs (110301440).
(4) Hydroxymethylbilane => Uroporphyrinogen III. Hydroxymethylbilane <=> Uroporphyrinogen III + H2O (R03165, EC 4.2.1.75). Catalysed by uroporphyrinogen-III synthase: Uros (110298332).
(5) Uroporphyrinogen III => Coproporphyrinogen III. Uroporphyrinogen III <=> Coproporphyrinogen III + 4 CO2 (R03197, EC 4.1.1.37). Catalysed by uroporphyrinogen decarboxylase: Urod (110292198).
(6) Coproporphyrinogen III => Protoporphyrinogen IX. Coproporphyrinogen III + Oxygen <=> Protoporphyrinogen IX + 2 CO2 + 2 H2O (R03220, EC 1.3.3.3). Catalysed by coproporphyrinogen III oxidase: Cpox (110311861).
(7) Protoporphyrinogen IX => Protoporphyrin. Protoporphyrinogen IX + 3 Oxygen <=> Protoporphyrin + 3 Hydrogen peroxide (R03222, EC 1.3.3.4). Catalysed by protoporphyrinogen/coproporphyrinogen III oxidase: Ppox (110291862).
(8) Protoporphyrin => Heme. Protoporphyrin + Fe2+ <=> Heme + 2 H+ (R00310, EC 4.98.1.1). Catalysed by protoporphyrin/coproporphyrin ferrochelatase: Fech (110284864).

## Heme biosynthesis, bacteria, glutamyl-tRNA => coproporphyrin III => heme (module M00926, partly present)
(1) L-Glutamyl-tRNA(Glu) => (S)-4-Amino-5-oxopentanoate. Reaction R04109. No gene is listed for this step.
(2) (S)-4-Amino-5-oxopentanoate => 5-Aminolevulinate. Reaction R02272. No gene is listed for this step.
(3) 5-Aminolevulinate => Porphobilinogen. Reaction R00036 (Alad), as in step 2 of module M00868.
(4) Porphobilinogen => Hydroxymethylbilane. Reaction R00084 (Hmbs), as in step 3 of module M00868.
(5) Hydroxymethylbilane => Uroporphyrinogen III. Reaction R03165 (Uros), as in step 4 of module M00868.
(6) Uroporphyrinogen III => Coproporphyrinogen III. Reaction R03197 (Urod), as in step 5 of module M00868.
(7) Coproporphyrinogen III => Coproporphyrin III. Coproporphyrinogen III + 3 Oxygen <=> Coproporphyrin III + 3 Hydrogen peroxide (R04178, EC 1.3.3.15). Catalysed by protoporphyrinogen/coproporphyrinogen III oxidase: Ppox.
(8) Coproporphyrin III => Fe-coproporphyrin III. Fe-coproporphyrin III + 2 H+ <=> Coproporphyrin III + Fe2+ (R11329, EC 4.99.1.9). Catalysed by protoporphyrin/coproporphyrin ferrochelatase: Fech.
(9) Fe-coproporphyrin III => Heme. Reaction R11522. No gene is listed for this step.

## Further reactions
L-Glutamate => L-Glutamyl-tRNA(Glu). tRNA(Glu) + L-Glutamate + ATP <=> L-Glutamyl-tRNA(Glu) + Diphosphate + AMP (R05578, EC 6.1.1.17). Catalysed by glutamyl-tRNA synthetase: Ears2 (110297921); bifunctional glutamyl/prolyl-tRNA synthetase: Eprs1 (110305293).
Cob(II)yrinate a,c diamide => Adenosyl cobyrinate a,c diamide. 2 ATP + 2 Cob(II)yrinate a,c diamide + [Reduced NADPH---hemoprotein reductase] <=> 2 Triphosphate + 2 Adenosyl cobyrinate a,c diamide + [Oxidized NADPH---hemoprotein reductase] (R12184, EC 2.5.1.17). Catalysed by cob(I)alamin adenosyltransferase: Mmab (110294923).
Cob(I)yrinate a,c diamide => Adenosyl cobyrinate a,c diamide. Cob(I)yrinate a,c diamide + ATP <=> Adenosyl cobyrinate a,c diamide + Triphosphate (R05220, EC 2.5.1.17). Catalysed by cob(I)alamin adenosyltransferase: Mmab.
Uroporphyrinogen I => Coproporphyrinogen I. Uroporphyrinogen I <=> Coproporphyrinogen I + 4 CO2 (R04972, EC 4.1.1.37). Catalysed by uroporphyrinogen decarboxylase: Urod.
Heme <=> Biliverdin + Fe2+. Heme + 3 [Reduced NADPH---hemoprotein reductase] + 3 Oxygen <=> Biliverdin + CO + Fe2+ + 3 [Oxidized NADPH---hemoprotein reductase] + 3 H2O (R00311, EC 1.14.14.18). Catalysed by heme oxygenase 1: Hmox1 (110300233); heme oxygenase 2: Hmox2 (110311757).
Fe2+ => Fe3+. Oxygen + 4 Fe2+ + 4 H+ <=> 4 Fe3+ + 2 H2O (R00078, EC 1.16.3.1). Catalysed by ferritin heavy chain: Fth1 (110285677), Fthl18 (110287058), 110287929; ceruloplasmin: Cp (110291133); ferritin light chain: Ftl (110297506), 115030642; hephaestin: Heph (110286773), Hephl1 (110302237); ferritin, mitochondrial: Ftmt (110284929); frataxin: Fxn (110285725).
Biliverdin => Bilirubin. Bilirubin + NAD+ <=> Biliverdin + NADH + H+ (R02391, EC 1.3.1.24). Catalysed by biliverdin reductase: Blvra (110289426); biliverdin reductase / flavin reductase: Blvrb (110297893).
Bilirubin => Bilirubin beta-diglucuronide. 2 UDP-glucuronate + Bilirubin <=> 2 UDP + Bilirubin beta-diglucuronide (R02389, EC 2.4.1.17). Catalysed by glucuronosyltransferase: 110283898, 110288078, 110288413, 110288611, 110288988, 110288989, 110288990, 110288991, 110293925, 110293926, 110294338, 110295246, 110295248, 110295249, 110308636.
Bilirubin beta-diglucuronide => D-Urobilinogen. Bilirubin beta-diglucuronide + 2 H2O + 3 Reduced acceptor <=> D-Urobilinogen + 2 D-Glucuronate + 3 Acceptor (R04979, EC 3.2.1.31). Catalysed by beta-glucuronidase: Gusb (110295266).
Biliverdin => Bilirubin. Bilirubin + NADP+ <=> Biliverdin + NADPH + H+ (R02393, EC 1.3.1.24). Catalysed by biliverdin reductase: Blvra; biliverdin reductase / flavin reductase: Blvrb.
Heme => Cytochrome c. Cytochrome c <=> Apocytochrome c + Heme (R02480, EC 4.4.1.17). Catalysed by cytochrome c heme-lyase: Hccs (110286786).
Heme => Heme O. Heme + H2O + trans,trans-Farnesyl diphosphate <=> Heme O + Diphosphate (R07411, EC 2.5.1.141). Catalysed by heme o synthase: Cox10 (110305849).
Heme O => Heme A. Heme O + H2O + 2 Acceptor <=> Heme A + 2 Reduced acceptor (R07412, EC 1.17.99.9). Catalysed by heme a synthase: Cox15 (110285442).
Cob(I)alamin => Cobamide coenzyme. ATP + Cob(I)alamin <=> Triphosphate + Cobamide coenzyme (R01492, EC 2.5.1.17). Catalysed by cob(I)alamin adenosyltransferase: Mmab.
Cobinamide => Adenosyl cobinamide. ATP + Cobinamide <=> Triphosphate + Adenosyl cobinamide (R07268, EC 2.5.1.17). Catalysed by cob(I)alamin adenosyltransferase: Mmab.

## Compounds on the reference map, across all species
L-Glutamate; Heme; Glycine; L-Threonine; Cobamide coenzyme; 5-Aminolevulinate; Bilirubin; Biliverdin; Cytochrome c; Cob(II)alamin; Siroheme; Cob(I)alamin; Porphobilinogen; Aquacob(III)alamin; Hydroxymethylbilane; Uroporphyrinogen III; Protoporphyrinogen IX; Hemoglobin; Chlorophyllide; Protoporphyrin; Precorrin 2; Uroporphyrin III; 4,5-Dioxopentanoate; Cyanocobalamin; Protochlorophyllide; L-Glutamyl-tRNA(Glu); Transferrin[Fe(II)]2; Dimethylbenzimidazole; Transferrin[Fe(III)]2; (R)-1-Aminopropan-2-ol; Coproporphyrinogen III; Aminoimidazole ribotide; Magnesium protoporphyrin; (S)-4-Amino-5-oxopentanoate; D-1-Aminopropan-2-ol O-phosphate; Magnesium protoporphyrin monomethyl ester; N1-(5-Phospho-alpha-D-ribosyl)-5,6-dimethylbenzimidazole; Chlorophyll a; Chlorophyll b; Uroporphyrinogen I; Uroporphyrin I; Coproporphyrinogen I; Coproporphyrin I; Coproporphyrin III; Precorrin 3A; Cobyrinate; Cobinamide; alpha-Ribazole; Coenzyme F430; Sirohydrochlorin; Apoferritin; Apotransferrin; Oxyhemoglobin; Myoglobin; Cytochrome a; Catalase; Peroxidase; (3Z)-Phycocyanobilin; Bilirubin beta-diglucuronide; L-Urobilinogen; I-Urobilinogen; D-Urobilinogen; L-Urobilin; Urobilin; D-Urobilin; Pheophytin a; Bacteriopheophytin; (3Z)-Phycoerythrobilin; (3Z)-Phytochromobilin; Precorrin 6Y; Precorrin 6X; Hydrogenobyrinate; Precorrin 3B; Precorrin 4; Precorrin 8X; Precorrin 5; Hydrogenobyrinate a,c diamide; Cob(II)yrinate a,c diamide; Cob(I)yrinate a,c diamide; Adenosyl cobyrinate a,c diamide; Adenosyl cobyrinate hexaamide; Adenosyl cobinamide; Adenosyl cobinamide phosphate; Adenosine-GDP-cobinamide; Bacteriochlorophyll a; Bacteriochlorophyll b; Cobalt-sirohydrochlorin; Cobalt-precorrin 4; Cobalt-precorrin 6; Cobalt-dihydro-precorrin 6; Cobalt-precorrin 8; 15,16-Dihydrobiliverdin; 13(1)-Hydroxy-magnesium-protoporphyrin IX 13-monomethyl ester; 13(1)-Oxo-magnesium-protoporphyrin IX 13-monomethyl ester; Divinylprotochlorophyllide; Divinyl chlorophyllide a; Divinylchlorophyll a; Zn-Bacteriochlorophyll a; L-Threonine O-3-phosphate; Fe2+; Fe3+; Heme A; Heme O; Cobalt-precorrin 5A; Cobalt-precorrin 5B; Cobalt-precorrin 7; 7(1)-Hydroxychlorophyllide a; Chlorophyllide b; Cobalt-factor III; Pheophorbide a; Red chlorophyll catabolite; Pyropheophorbide a; Primary fluorescent chlorophyll catabolite; 7(1)-Hydroxychlorophyll a; 3-Vinylbacteriochlorophyllide a; 3-Hydroxyethylbacteriochlorophyllide a; 3-Hydroxyethylchlorophyllide a; Bacteriochlorophyllide a; Bacteriochlorophyllide b; 8-Ethyl-12-methyl-3-vinylbacteriochlorophyllide d; Bacteriochlorophyllide d; Bacteriochlorophyllide c; Bacteriochlorophyll d; Bacteriochlorophyll c; Ferritin; 5-Oxo-delta-bilirubin; Geranylgeranyl bacteriochlorophyllide a; Fe-coproporphyrin III; 8,12-Diethyl-3-vinylbacteriochlorophyllide d; 12-Ethyl-8-propyl-3-vinylbacteriochlorophyllide d; 12-Ethyl-8-isobutyl-3-vinylbacteriochlorophyllide d; 8-Ethyl-12-methylbacteriochlorophyllide d; 8,12-Diethylbacteriochlorophyllide d; 12-Ethyl-8-propylbacteriochlorophyllide d; 12-Ethyl-8-isobutylbacteriochlorophyllide d; Geranylgeranyl bacteriochlorophyllide b; Nickel-sirohydrochlorin; Nickel-sirohydrochlorin a,c-diamide; 15,17(3)-Seco-F430-17(3)-acid; Bacteriochlorophyllide e; Biliverdin-IX-delta; Biliverdin-IX-beta; 5-Hydroxybenzimidazole; 12,18-Didecarboxysiroheme; Dihydro-heme d1; Heme d1; 5-Methoxybenzimidazole; 5-Methoxy-6-methylbenzimidazole

## Modules complete in this genome
Heme biosynthesis, animals and fungi, glycine => heme (M00868)

## Related pathways
Purine metabolism; Alanine, aspartate and glutamate metabolism; Glycine, serine and threonine metabolism; Riboflavin metabolism
